# Biosynthesis of unsaturated fatty acids - Spirosoma radiotolerans
KEGG pathway srd01040
Organism: Spirosoma radiotolerans (Prokaryotes > Bacteria > Bacteroidota > Spirosoma)
Derived from the reference map by orthology, which does not show that the pathway is active here.
Only part of this genome's gene assignments is listed here.
Class: Metabolism > Lipid metabolism

[Reactions]
Palmitoyl-CoA => Hexadecanoic acid. Palmitoyl-CoA + H2O <=> CoA + Hexadecanoic acid (R01274, EC 3.1.2.2, 3.1.2.-). Catalysed by acyl-CoA thioesterase I: SD10_03275, SD10_25990.
Octadecanoyl-[acyl-carrier protein] => Oleoyl-[acyl-carrier protein]. Octadecanoyl-[acyl-carrier protein] + 2 Reduced ferredoxin + Oxygen + 2 H+ <=> Oleoyl-[acyl-carrier protein] + 2 Oxidized ferredoxin + 2 H2O (R03370, EC 1.14.19.2). Catalysed by acyl-[acyl-carrier protein] desaturase: SD10_24630.
Stearoyl-CoA => Oleoyl-CoA. Stearoyl-CoA + 2 Ferrocytochrome b5 + Oxygen + 2 H+ <=> Oleoyl-CoA + 2 Ferricytochrome b5 + 2 H2O (R02222, EC 1.14.19.1). Catalysed by stearoyl-CoA desaturase (Delta-9 desaturase): SD10_16390, SD10_23695.
Palmitoyl-CoA => Palmitoleoyl-CoA. Palmitoyl-CoA + 2 Ferrocytochrome b5 + Oxygen + 2 H+ <=> Palmitoleoyl-CoA + 2 Ferricytochrome b5 + 2 H2O (R12173, EC 1.14.19.1). Catalysed by stearoyl-CoA desaturase (Delta-9 desaturase): SD10_16390, SD10_23695.
